Pathway: Bile secretion - Ailuropoda melanoleuca (giant panda)
KEGG pathway aml04976
Organism: Ailuropoda melanoleuca (giant panda) (Eukaryotes > Animals > Mammals > Carnivora)
Genes are placed on KEGG's reference pathway by orthology. The organism may not use every step.
Class: Organismal Systems > Digestive system

[Interactions and regulation (reference wiring, genes placed by orthology)]
* Cholic acid/Chenodeoxycholate/Taurocholate binds NR1H4.
* NR1H4 binds RXRA.
* NR1H4 induces expression of NR0B2, ABCB11 and ABCC2.
* NR0B2 represses expression of CYP7A1, SLCO1A2/SLCO1B3 and SLC10A1.
* NR1H4 induces expression of ABCB4 and the complex of SLC51A + SLC51B.
* 100477104 [SCT] activates SCTR.
* SCTR activates 100469231 [GNAS]/100473680 [GNAS].
* 100469231 [GNAS]/100473680 [GNAS] activates ADCY1 group (ADCY1, ADCY2, ADCY3, ADCY4, ADCY5, ADCY6, ADCY7, ADCY8, ADCY9).
* ADCY1 group activates 3',5'-Cyclic AMP.
* 3',5'-Cyclic AMP activates PRKX/PRKACA/PRKACB.
* PRKX/PRKACA/PRKACB activates CFTR.

[Genes]
* HMGCR (100464316): 3-hydroxy-3-methylglutaryl-CoA reductase [K00021; EC 1.1.1.34]
* CYP7A1 (100463816): cholesterol 7-alpha-monooxygenase-like [K00489; EC 1.14.14.23]
* 100476252: bile acid-CoA:amino acid N-acyltransferase-like [K00659; EC 2.3.1.65, 3.1.2.27, 3.1.2.2]
* 100476755: acyl-coenzyme A amino acid N-acyltransferase 2 [K00659; EC 2.3.1.65, 3.1.2.27, 3.1.2.2]
* 100464709: UDP-glucuronosyltransferase 2C1-like [K00699; EC 2.4.1.17]
* 100464961: UDP-glucuronosyltransferase 2B31-like [K00699; EC 2.4.1.17]
* 100466123: UDP-glucuronosyltransferase 2B31-like [K00699; EC 2.4.1.17]
* 100469290: UDP-glucuronosyltransferase 2A3-like [K00699; EC 2.4.1.17]
* UGT1A6 (100481084): UDP glucuronosyltransferase 1 family, polypeptide A6 [K00699; EC 2.4.1.17]
* UGT2A1 (105242144): LOW QUALITY PROTEIN: UDP-glucuronosyltransferase 2A1 [K00699; EC 2.4.1.17]
* EPHX1 (100477671): epoxide hydrolase 1, microsomal (xenobiotic) [K01253; EC 3.3.2.9]
* FXYD2 (100469796): sodium/potassium-transporting ATPase subunit gamma-like [K01538]
* ATP1A3 (100477585): ATPase, Na+/K+ transporting, alpha 3 polypeptide [K01539; EC 7.2.2.13]
* ATP1A1 (100477989): sodium/potassium-transporting ATPase subunit alpha-1-like [K01539; EC 7.2.2.13]
* 100480641: sodium/potassium-transporting ATPase subunit alpha-2-like [K01539; EC 7.2.2.13]
* ATP1A4 (100480890): ATPase, Na+/K+ transporting, alpha 4 polypeptide [K01539; EC 7.2.2.13]
* ATP1B2 (100468266): sodium/potassium-transporting ATPase subunit beta-2-like [K01540]
* ATP1B1 (100469080): sodium/potassium-transporting ATPase subunit beta-1-like [K01540]
* ATP1B4 (100481012): protein ATP1B4-like [K01540]
* ATP1B3 (100484596): sodium/potassium-transporting ATPase subunit beta-3-like [K01540]
* SLCO1A2 (100481027): solute carrier organic anion transporter family member 1A2 [K03460]
* PRKX (100467490): serine/threonine-protein kinase PRKX-like [K04345; EC 2.7.11.11]
* PRKACA (100468252): cAMP-dependent protein kinase catalytic subunit alpha-like [K04345; EC 2.7.11.11]
* PRKACB (100469628): cAMP-dependent protein kinase catalytic subunit beta-like [K04345; EC 2.7.11.11]
* SCTR (100482998): secretin receptor [K04588]
* 100469231: neuroendocrine secretory protein 55 [K04632]
* 100473680: guanine nucleotide-binding protein G(s) subunit alpha isoforms XLas-like [K04632]
* KCNN2 (100476146): small conductance calcium-activated potassium channel protein 2-like [K04943]
* CFTR (100478723): cystic fibrosis transmembrane conductance regulator-like [K05031; EC 5.6.1.6]
* SLCO1B3 (100481529): solute carrier organic anion transporter family member 1B3 isoform X1 [K05043]
* 100477104: secretin-like [K05263]
* ABCB1 (100475940): ATP-binding cassette, sub-family B (MDR/TAP), member 1 [K05658; EC 7.6.2.2]
* ABCB4 (100475375): ATP-binding cassette, sub-family B (MDR/TAP), member 4 [K05659; EC 7.6.2.2]
* ABCB11 (100473353): ATP-binding cassette, sub-family B (MDR/TAP), member 11 [K05664]
* ABCC2 (100465425): ATP-binding cassette, sub-family C (CFTR/MRP), member 2 [K05666]
* ABCC3 (100464855): ATP-binding cassette, sub-family C (CFTR/MRP), member 3 [K05667]
* ABCC4 (100466405): ATP-binding cassette, sub-family C (CFTR/MRP), member 4 [K05673]
* ABCG2 (100475297): ATP-binding cassette sub-family G member 2-like [K05681]
* ABCG5 (100475530): ATP-binding cassette, sub-family G (WHITE), member 5 [K05683]
* ABCG8 (100466630): ATP-binding cassette, sub-family G (WHITE), member 8 [K05684]
* SLC9A1 (100478707): solute carrier family 9, subfamily A (NHE1, cation proton antiporter 1), member 1 [K05742]
* SLC2A1 (100476930): solute carrier family 2 (facilitated glucose transporter), member 1 [K07299]
* ADCY1 (100472777): adenylate cyclase type 1-like [K08041; EC 4.6.1.1]
* ADCY2 (100473195): adenylate cyclase 2 (brain) [K08042; EC 4.6.1.1]
* ADCY3 (100471164): adenylate cyclase 8 (brain) [K08043; EC 4.6.1.1]
* ADCY4 (100471940): adenylate cyclase 4 [K08044; EC 4.6.1.1]
* ADCY5 (100482519): adenylate cyclase 5 [K08045; EC 4.6.1.1]
* ADCY6 (100476922): adenylate cyclase type 6 isoform X2 [K08046; EC 4.6.1.1]
* ADCY7 (100466965): adenylate cyclase type 7-like [K08047; EC 4.6.1.1]
* ADCY8 (100474121): adenylate cyclase 8 (brain) [K08048; EC 4.6.1.1]
* ADCY9 (100476495): adenylate cyclase 9 [K08049; EC 4.6.1.1]
* SLC22A1 (100476497): LOW QUALITY PROTEIN: solute carrier family 22 member 1 [K08198]
* SLC22A7 (100475301): solute carrier family 22 member 7 isoform X1 [K08204]
* SLC22A8 (100481197): solute carrier family 22 member 8 [K08205]
* RXRA (100479839): retinoic acid receptor RXR-alpha-like [K08524]
* NR1H4 (100468951): bile acid receptor isoform X4 [K08537]
* NR0B2 (100478456): nuclear receptor subfamily 0 group B member 2 [K08563]
* SLC27A5 (100478693): solute carrier family 27 (fatty acid transporter), member 5 [K08748; EC 6.2.1.7]
* AQP1 (100476963): aquaporin-1 [K09864]
* AQP4 (100481467): aquaporin-4 isoform X1 [K09866]
* AQP8 (100465115): aquaporin-8 [K09869]
* AQP9 (100468340): aquaporin-9 isoform X1 [K09877]
* SLC9A3 (100484801): sodium\/hydrogen exchanger 3 isoform X1 [K12040]
* LDLR (100473450): low-density lipoprotein receptor-like [K12473]
* SLC4A4 (100482348): electrogenic sodium bicarbonate cotransporter 1 isoform X1 [K13575]
* SLC4A2 (100483077): anion exchange protein 2 [K13855]
* SLC4A5 (100479737): electrogenic sodium bicarbonate cotransporter 4 [K13857]
* SCARB1 (100484067): scavenger receptor class B member 1-like [K13885]
* SLC5A1 (100476196): sodium/glucose cotransporter 1 [K14158]
* SLC10A1 (100471507): sodium\/bile acid cotransporter [K14341]
* SLC10A2 (100470163): ileal sodium\/bile acid cotransporter [K14342]
* NCEH1 (100465000): neutral cholesterol ester hydrolase 1 isoform X2 [K14349; EC 3.1.1.-]
* SLC51A (105236493): organic solute transporter subunit alpha [K14360]
* SLC51B (100474435): organic solute transporter subunit beta [K14361]
* CA2 (100474697): carbonic anhydrase 2 isoform X2 [K18245; EC 4.2.1.1]
